UDP-alpha-D-glucuronate biosynthesis in Martinezella hainanensis

Class: Nucleotide-sugar biosynthesis. Proteins placed by automatic annotation (unreviewed entries).

Sub-pathway: UDP-alpha-D-glucuronate from UDP-alpha-D-glucose
Step 1 of 1: UDP-glucose 6-dehydrogenase (EC 1.1.1.22). Genes: GA0061100_101853 (A0A1C3U6U1), GA0061100_106150 (A0A1C3VHV7), GA0061100_107267 (A0A1C3VR44)
  UDP-alpha-D-glucose + 2 NAD(+) + H2O = UDP-alpha-D-glucuronate + 2 NADH + 3 H(+) [RHEA:23596]
